Metabolic network bigg_iAF1260 of Escherichia coli (strain K12): one group of reactions.

- Glutamate 5-kinase (GLU5K): ATP + L-glutamate => ADP + L-glutamyl 5-phosphate [cytoplasm]. Genes: proB
- Glycerate kinase (GLYCK): (R)-glycerate + ATP => ADP + H(+) + (2R)-3-phosphoglycerate [cytoplasm]. Genes: glxK
- Glycerate kinase (GLYCK2): (R)-glycerate + ATP => ADP + H(+) + (2R)-2-phosphoglycerate [cytoplasm]. Genes: garK
- Hydroxyethylthiazole kinase (HETZK): ATP + 5-(2-hydroxyethyl)-4-methylthiazole => ADP + H(+) + 4-methyl-5-(2-phosphooxyethyl)-thiazole [cytoplasm]. Genes: thiM
- Homoserine kinase (HSK): ATP + L-homoserine => ADP + O-phospho-L-homoserine + H(+) [cytoplasm]. Genes: thrB
- NAD kinase (NADK): NAD(+) + ATP => ADP + NADP(+) + H(+) [cytoplasm]. Genes: nadK
- Nucleoside-diphosphate kinase (ATP:dTDP) (NDPK4): ADP + dTTP <=> ATP + dTDP [cytoplasm]. Genes: adk or ndk
- Nucleoside-diphosphate kinase (ATP:dUDP) (NDPK6): ADP + dUTP <=> ATP + dUDP [cytoplasm]. Genes: adk or ndk
- Nucleoside-diphosphate kinase (ATP:dCDP) (NDPK7): ADP + dCTP <=> ATP + dCDP [cytoplasm]. Genes: adk or ndk
- Nucleoside-diphosphate kinase (ATP:dADP) (NDPK8): ADP + dATP <=> ATP + dADP [cytoplasm]. Genes: adk or ndk
- Phosphatidylglycerol synthase (n-C18:1) (PGSA181): sn-glycerol 3-phosphate + CDP-1,2-dioctadec-11-enoylglycerol => CMP + Phosphatidylglycerophosphate (dioctadec-11-enoyl, n-C18:1) [cytoplasm]. Genes: pgsA
- Phosphomethylpyrimidine kinase (PMPK): 4-amino-2-methyl-5-(phosphooxymethyl)pyrimidine + ATP => 4-amino-2-methyl-5-(diphosphooxymethyl)pyrimidine + ADP [cytoplasm]. Genes: thiD
- Pantothenate kinase (PNTK): ATP + (R)-pantothenate => ADP + H(+) + (R)-4'-phosphopantothenate [cytoplasm]. Genes: coaA
- Polyphosphate kinase (PPK2): ADP + H(+) + triphosphate <=> diphosphate + ATP [cytoplasm]. Genes: ppk
- Polyphosphate kinase (PPK): ADP + diphosphate <=> ATP + phosphate [cytoplasm]. Genes: ppk
- Phosphoenolpyruvate synthase (PPS): ATP + pyruvate + H2O => AMP + 2 H(+) + phosphoenolpyruvate + phosphate [cytoplasm]. Genes: ppsA
- Phosphatidylserine syntase (n-C12:0) (PSSA120): CDP-1,2-didodecanoylglycerol + L-serine => CMP + 2 H(+) + Phosphatidylserine (didodecanoyl, n-C12:0) [cytoplasm]. Genes: pssA
- Phosphatidylserine syntase (n-C16:1) (PSSA161): CDP-1,2-dihexadec-9-enoylglycerol + L-serine => CMP + 2 H(+) + Phosphatidylserine (dihexadec-9-enoyl, n-C16:1) [cytoplasm]. Genes: pssA
- Phosphatidylserine syntase (n-C18:1) (PSSA181): CDP-1,2-dioctadec-11-enoylglycerol + L-serine => CMP + 2 H(+) + Phosphatidylserine (dioctadec-11-enoyl, n-C18:1) [cytoplasm]. Genes: pssA
- Pyridoxamine kinase (PYDAMK): ATP + pyridoxamine => ADP + H(+) + pyridoxamine 5'-phosphate [cytoplasm]. Genes: pdxK
- Pyridoxal kinase (PYDXK): ATP + pyridoxal => ADP + pyridoxal 5'-phosphate + H(+) [cytoplasm]. Genes: pdxK or pdxY
- Pyridoxine kinase (PYDXNK): ATP + pyridoxine => ADP + H(+) + pyridoxine 5'-phosphate [cytoplasm]. Genes: pdxK
- Pyruvate kinase (PYK): ADP + H(+) + phosphoenolpyruvate => ATP + pyruvate [cytoplasm]. Genes: pykF or pykA
- Shikimate kinase (SHKK): ATP + shikimate => ADP + 3-phosphoshikimate + H(+) [cytoplasm]. Genes: aroK or aroL
- Tetraacyldisaccharide 4'kinase (TDSK): ATP + lipid A disaccharide (E. coli) => ADP + H(+) + lipid IVA (E. coli) [cytoplasm]. Genes: lpxK
- Thymidine kinase (ATP:thymidine) (TMDK1): ATP + thymidine => ADP + H(+) + dTMP [cytoplasm]. Genes: tdk
- Thiamine kinase (TMK): ATP + thiamine => ADP + H(+) + thiamine phosphate [cytoplasm]. Genes: thiK
- Thiamine-phosphate kinase (TMPK): ATP + thiamine phosphate => ADP + thiamine diphosphate [cytoplasm]. Genes: thiL
- Uridylate kinase (dUMP) (URIDK2r): ADP + dUDP <=> ATP + dUMP [cytoplasm]. Genes: pyrH
- Glucose-1-phosphate adenylyltransferase (GLGC): D-glucopyranose 1-phosphate + ATP + H(+) => diphosphate + ADP-alpha-D-glucose [cytoplasm]. Genes: glgC
- 6-hydroxymethyl-dihydropterin pyrophosphokinase (HPPK2): ATP + 6-hydroxymethyl-7,8-dihydropterin => AMP + H(+) + (7,8-dihydropterin-6-yl)methyl diphosphate [cytoplasm]. Genes: folK
- 3-deoxy-manno-octulosonate cytidylyltransferase (KDOCT2): CTP + 3-deoxy-D-manno-octulosonate => diphosphate + CMP-3-deoxy-alpha-D-manno-octulosonic acid [cytoplasm]. Genes: kdsB
- Mannose-1-phosphate guanylyltransferase (GDP) (MAN1PT2): GDP + alpha-D-mannose 1-phosphate + H(+) => GDP-alpha-D-mannose + phosphate [cytoplasm]. Genes: cpsB
- Phospho-N-acetylmuramoyl-pentapeptide-transferase (meso-2,6-diaminopimelate) (PAPPT3): UDP-N-acetyl-alpha-D-muramoyl-L-alanyl-gamma-D-glutamyl-meso-2,6-diaminopimeloyl-D-alanyl-D-alanine + Undecaprenyl phosphate => UMP + H(+) + Undecaprenyl-diphospho-N-acetylmuramoyl-L-alanyl-D-glutamyl-meso-2,6-diaminopimeloyl-D-alanyl-D-alanine [cytoplasm]. Genes: mraY
- Phosphofructokinase (PFK_2): alpha-D-tagatopyranose 1-phosphate + ATP => ADP + D-tagatofuranose 1,6-bisphosphate + H(+) [cytoplasm]. Genes: pfkA
- Phosphatidylglycerol synthase (n-C16:0) (PGSA160): 1,2-dihexadecanoyl-sn-glycero-3-CDP + sn-glycerol 3-phosphate => CMP + Phosphatidylglycerophosphate (dihexadecanoyl, n-C16:0) + H(+) [cytoplasm]. Genes: pgsA
- Phosphatidylglycerol synthase (n-C16:1) (PGSA161): sn-glycerol 3-phosphate + CDP-1,2-dihexadec-9-enoylglycerol => CMP + Phosphatidylglycerophosphate (dihexadec-9-enoyl, n-C16:1) [cytoplasm]. Genes: pgsA
- Phosphatidylglycerol synthase (n-C18:0) (PGSA180): CDP-1,2-dioctadecanoylglycerol + sn-glycerol 3-phosphate => CMP + Phosphatidylglycerophosphate (dioctadecanoyl, n-C18:0) + H(+) [cytoplasm]. Genes: pgsA
- Phosphatidylserine syntase (n-C16:0) (PSSA160): 1,2-dihexadecanoyl-sn-glycero-3-CDP + L-serine => CMP + 2 H(+) + Phosphatidylserine (dihexadecanoyl, n-C16:0) [cytoplasm]. Genes: pssA
- Phosphatidylserine syntase (n-C18:0) (PSSA180): CDP-1,2-dioctadecanoylglycerol + L-serine => CMP + 2 H(+) + Phosphatidylserine (dioctadecanoyl, n-C18:0) [cytoplasm]. Genes: pssA
- L-ribulokinase (L-ribulose) (RBK_L1): ATP + L-Ribulose => ADP + L-ribulose 5-phosphate [cytoplasm]. Genes: araB
- Selenophosphate synthase (SELNPS): hydrogenselenide + ATP + H2O => selenophosphate + AMP + 2 H(+) + phosphate [cytoplasm]. Genes: selD
- Allose kinase (ALLK): D-allose + ATP => ADP + H(+) + D-allose 6-phosphate [cytoplasm]. Genes: alsK
- UTP-glucose-1-phosphate uridylyltransferase (irreversible) (GALUi): UTP + D-glucopyranose 1-phosphate + H(+) => diphosphate + UDP-alpha-D-glucose [cytoplasm]. Genes: galU
- UDPglucose--hexose-1-phosphate uridylyltransferase (UGLT): UDP-alpha-D-galactose + D-glucopyranose 1-phosphate <=> UDP-alpha-D-glucose + alpha-D-galactose 1-phosphate [cytoplasm]. Genes: galT
- Acyl-carrier protein synthase (ACPS1): CoA + Apoprotein [acyl carrier protein] => adenosine 3',5'-bisphosphate + acyl carrier protein [cytoplasm]. Genes: acpS or acpT
- Carbamate kinase (CBMKr): ADP + carbamoyl phosphate + 2 H(+) <=> ATP + CO2 + NH4(+) [cytoplasm]. Genes: ybcF or yqeA or yahI
- 4-(cytidine 5'-diphospho)-2-C-methyl-D-erythritol kinase (CDPMEK): ATP + 4-CDP-2-C-methyl-D-erythritol => ADP + 4-CDP-2-C-methyl-D-erythritol 2-phosphate + H(+) [cytoplasm]. Genes: ispE
- 2-C-methyl-D-erythritol 4-phosphate cytidylyltransferase (MEPCT): CTP + H(+) + 2-C-methyl-D-erythritol 4-phosphate => diphosphate + 4-CDP-2-C-methyl-D-erythritol [cytoplasm]. Genes: ispD
- CDP-diacylglycerol synthetase (n-C14:0) (DASYN140): CTP + H(+) + dimyristoyl phosphatidic acid => diphosphate + CDP-1,2-ditetradecanoylglycerol [cytoplasm]. Genes: cdsA
- CDP-diacylglycerol synthetase (n-C14:1) (DASYN141): CTP + 1,2-ditetradec-7-enoyl-sn-glycerol 3-phosphate => diphosphate + CDP-1,2-ditetradec-7-enoylglycerol [cytoplasm]. Genes: cdsA
- CDP-diacylglycerol synthetase (n-C16:1) (DASYN161): CTP + 1,2-dihexadec-9-enoyl-sn-glycerol 3-phosphate => diphosphate + CDP-1,2-dihexadec-9-enoylglycerol [cytoplasm]. Genes: cdsA
- CDP-diacylglycerol synthetase (n-C18:0) (DASYN180): CTP + 3-(Phosphonooxy)-1,2-propanediyl dioctadecanoate => diphosphate + CDP-1,2-dioctadecanoylglycerol + H(+) [cytoplasm]. Genes: cdsA
- CDP-diacylglycerol synthetase (n-C18:1) (DASYN181): CTP + 1,2-dioctadec-11-enoyl-sn-glycerol 3-phosphate => diphosphate + CDP-1,2-dioctadec-11-enoylglycerol [cytoplasm]. Genes: cdsA
- Deoxyguanylate kinase (dGMP:ATP) (DGK1): ADP + dGDP <=> ATP + dGMP [cytoplasm]. Genes: gmk
- 1-Deoxy-D-xylulose kinase (DXYLK): ATP + 1-deoxy-D-xylulose => ADP + H(+) + 1-deoxy-D-xylulose 5-phosphate [cytoplasm]. Genes: xylB
- GDP diphosphokinase (GDPDPK): GDP + ATP => guanosine 3',5'-bis(diphosphate) + AMP [cytoplasm]. Genes: relA or spoT
- Guanylate kinase (GMP:ATP) (GK1): GMP + ATP <=> GDP + ADP [cytoplasm]. Genes: gmk
- Guanosine kinase (GSNK): guanosine + ATP => GMP + ADP + H(+) [cytoplasm]. Genes: gsk
- GTP diphosphokinase (GTPDPK): GTP + ATP => AMP + guanosine 3'-diphosphate 5'-triphosphate [cytoplasm]. Genes: relA
- Hydroxymethylpyrimidine kinase (ATP) (HMPK1): 4-amino-5-hydroxymethyl-2-methylpyrimidine + ATP => 4-amino-2-methyl-5-(phosphooxymethyl)pyrimidine + ADP + H(+) [cytoplasm]. Genes: pdxK or thiD
- Insosine kinase (INSK): inosine + ATP => IMP + ADP + H(+) [cytoplasm]. Genes: gsk
- Nucleoside-diphosphate kinase (ATP:UDP) (NDPK2): UTP + ADP <=> UDP + ATP [cytoplasm]. Genes: adk or ndk
- Nucleoside-diphosphate kinase (ATP:CDP) (NDPK3): CDP + ATP <=> CTP + ADP [cytoplasm]. Genes: adk or ndk
- Nicotinate-nucleotide adenylyltransferase (NNATr): deamido-NAD(+) + diphosphate <=> nicotinate beta-D-ribonucleotide + ATP + H(+) [cytoplasm]. Genes: nadD
- Phosphatidylglycerol synthase (n-C12:0) (PGSA120): sn-glycerol 3-phosphate + CDP-1,2-didodecanoylglycerol => CMP + Phosphatidylglycerophosphate (didodecanoyl, n-C12:0) [cytoplasm]. Genes: pgsA
- Ribose-1,5-bisphosphokinase (R15BPK): ATP + alpha-D-ribose 1,5-bisphosphate => ADP + 5-phospho-alpha-D-ribose 1-diphosphate [cytoplasm]. Genes: phnN
- Ribose 1-phosphokinase (R1PK): alpha-D-ribose 1-phosphate + ATP => ADP + H(+) + alpha-D-ribose 1,5-bisphosphate [cytoplasm]
- UMP kinase (UMPK): UDP + ADP <=> UMP + ATP [cytoplasm]. Genes: cmk or pyrH
- Uridine kinase (GTP:Uridine) (URIK2): uridine + GTP => GDP + UMP + H(+) [cytoplasm]. Genes: udk
- Phosphoribosylpyrophosphate synthetase (PRPPS): alpha-D-ribofuranose 5-phosphate + ATP <=> 5-phospho-alpha-D-ribose 1-diphosphate + AMP + 3 H(+) [cytoplasm]. Genes: prs
- Sulfate adenyltransferase (SADT2): GTP + ATP + sulfate + H2O => adenosine 5'-phosphosulfate + GDP + diphosphate + phosphate [cytoplasm]. Genes: cysD and cysN
- N-acetyl-D-mannosamine kinase (AMANK): N-acetyl-D-mannosamine + ATP + H(+) => N-acetyl-D-mannosamine 6-phosphate + ADP [cytoplasm]. Genes: nanK
- CDP-diacylglycerol synthetase (n-C16:0) (DASYN160): CTP + H(+) + 1,2-dihexadecanoyl-sn-glycero-3-phosphate => diphosphate + 1,2-dihexadecanoyl-sn-glycero-3-CDP [cytoplasm]. Genes: cdsA
- Adenylyl-sulfate kinase (ADSK): adenosine 5'-phosphosulfate + ATP => 3'-phosphoadenylyl sulfate + ADP + H(+) [cytoplasm]. Genes: cysC
- Adentylate kinase (GTP) (ADK3): GDP + ADP <=> GTP + AMP [cytoplasm]. Genes: adk
- Adenosine kinase (ADNK1): adenosine + ATP => ADP + AMP + H(+) [cytoplasm]. Genes: adk
- Pantetheine-phosphate adenylyltransferase (PTPATi): ATP + H(+) + (R)-4'-phosphopantetheine => 3'-dephospho-CoA + diphosphate [cytoplasm]. Genes: coaD
- Nucleoside-diphosphate kinase (ATP:GDP) (NDPK1): GDP + ATP <=> GTP + ADP [cytoplasm]. Genes: adk or ndk
- Cytidylate kinase (CMP) (CYTK1): CDP + ADP <=> CMP + ATP [cytoplasm]. Genes: cmk
- CDP-diacylglycerol synthetase (n-C12:0) (DASYN120): CTP + 1,2-didodecanoyl-sn-glycerol 3-phosphate => diphosphate + CDP-1,2-didodecanoylglycerol [cytoplasm]. Genes: cdsA
- Dephospho-CoA kinase (DPCOAK): 3'-dephospho-CoA + ATP => ADP + CoA + H(+) [cytoplasm]. Genes: coaE
- Phosphoglycerate kinase (PGK): (2R)-3-phospho-glyceroyl phosphate + ADP <=> ATP + (2R)-3-phosphoglycerate [cytoplasm]. Genes: pgk
- 5-methylthioribose kinase (MTRK): ATP + 5-(methylsulfanyl)-D-ribose => ADP + 5-(methylsulfanyl)-alpha-D-ribose 1-phosphate + H(+) [cytoplasm]
- Glycerol kinase (GLYK): ATP + glycerol => ADP + sn-glycerol 3-phosphate + H(+) [cytoplasm]. Genes: glpK
- Gluconokinase (GNK): D-gluconate + ATP => ADP + 6-phospho-D-gluconate + H(+) [cytoplasm]. Genes: gntK or idnK
- UDP-N-acetylglucosamine diphosphorylase (UAGDP): UTP + N-acetyl-alpha-D-glucosamine 1-phosphate + H(+) => diphosphate + UDP-N-acetyl-alpha-D-glucosamine [cytoplasm]. Genes: glmU
- 2-dehydro-3-deoxygluconokinase (DDGLK): 2-dehydro-3-deoxy-D-gluconate + ATP => ADP + 2-dehydro-3-deoxy-6-phospho-D-gluconate + H(+) [cytoplasm]. Genes: kdgK
- 2-dehydro-3-deoxygalactonokinase (DDGALK): 2-dehydro-3-deoxy-D-galactonate + ATP => ADP + 2-dehydro-3-deoxy-6-phospho-D-galactonate + H(+) [cytoplasm]. Genes: dgoK
- D-glycero-D-manno-heptose 7-phosphate kinase (GMHEPK): ATP + D-glycero-D-manno-heptose 7-phosphate => ADP + D-glycero-beta-D-manno-heptose 1,7-bisphosphate + 3 H(+) [cytoplasm]. Genes: hldE
- Hexokinase (D-fructose:ATP) (HEX7): beta-D-fructose + ATP => beta-D-fructose 6-phosphate + ADP + H(+) [cytoplasm]. Genes: mak
- Phosphofructokinase (PFK): beta-D-fructose 6-phosphate + ATP => ADP + beta-D-fructose 1,6-bisphosphate + H(+) [cytoplasm]. Genes: pfkB or pfkA
- Xylulokinase (XYLK): ATP + D-xylulose => ADP + D-xylulose 5-phosphate + H(+) [cytoplasm]. Genes: araB or xylB
- Fructose-1-phosphate kinase (FRUK): beta-D-fructose 1-phosphate + ATP => ADP + beta-D-fructose 1,6-bisphosphate + H(+) [cytoplasm]. Genes: fruK
- L-xylulokinase (XYLK2): ATP + L-xylulose => ADP + L-xylulose 5-phosphate + H(+) [cytoplasm]. Genes: araB or lyxK
- Adenosylcobalamin 5'-phosphate synthase (ADOCBLS): adenosylcob(III)inamide-GDP + alpha-ribazole => GMP + adenosylcob(III)alamin + H(+) [cytoplasm]. Genes: cobS
- Hexokinase (D-mannose:ATP) (HEX4): D-mannose + ATP => ADP + alpha-D-mannose 6-phosphate + H(+) [cytoplasm]
- Rhamnulokinase (RMK): L-rhamnulose + ATP => ADP + L-rhamnulose 1-phosphate + H(+) [cytoplasm]. Genes: rhaB
- L-fuculokinase (FCLK): L-fuculose + ATP => ADP + L-fuculose 1-phosphate + H(+) [cytoplasm]. Genes: fucK
- Ribokinase (RBK): D-ribose + ATP + H(+) => ADP + alpha-D-ribofuranose 5-phosphate [cytoplasm]. Genes: rbsK
- N-acetylglucosamine kinase (ACGAMK): N-acetyl-D-glucosamine + ATP => ADP + N-acetyl-beta-D-glucosamine 6-phosphate + H(+) [cytoplasm]. Genes: nagK
- Adenosyl cobinamide phosphate guanyltransferase (ACBIPGT): GTP + adenosylcob(III)inamide phosphate + H(+) => diphosphate + adenosylcob(III)inamide-GDP [cytoplasm]. Genes: cobU
- Adenosyl cobinamide kinase (ADOCBIK): adenosylcob(III)inamide + ATP => ADP + adenosylcob(III)inamide phosphate + H(+) [cytoplasm]. Genes: cobU
- Cytidine kinase (GTP) (CYTDK2): GTP + cytidine => GDP + CMP + H(+) [cytoplasm]. Genes: udk
- Hexokinase (D-glucose:ATP) (HEX1): D-glucose + ATP => ADP + D-glucose 6-phosphate + H(+) [cytoplasm]. Genes: glk
- D-glycero-D-manno-hepose 1-phosphate adenyltransferase (GMHEPAT): D-Glycero-D-manno-heptose 1-phosphate + ATP + H(+) => ADP-D-glycero-beta-D-manno-heptose + diphosphate [cytoplasm]. Genes: hldE
- Glucose-1-phosphate thymidylyltransferase (G1PTT): D-glucopyranose 1-phosphate + 3 H(+) + dTTP => diphosphate + dTDP-alpha-D-glucose [cytoplasm]. Genes: rfbA or rffH
- Galactokinase (GALKr): ADP + alpha-D-galactose 1-phosphate + H(+) <=> alpha-D-galactose + ATP [cytoplasm]. Genes: galK or wcaK
- Riboflavin kinase (RBFK): ATP + 2 H(+) + riboflavin => ADP + FMN [cytoplasm]. Genes: ribF
- FMN adenylyltransferase (FMNAT): FMN + ATP + H(+) => diphosphate + FAD [cytoplasm]. Genes: ribF
- Acetylglutamate kinase (ACGK): ATP + N-acetyl-L-glutamate => ADP + N-acetyl-L-glutamyl 5-phosphate [cytoplasm]. Genes: argB
- Aspartate kinase (ASPK): ADP + 4-phospho-L-aspartate <=> L-aspartate + ATP [cytoplasm]. Genes: thrA or metL or lysC
- 3-keto-L-gulonate kinase (3KGK): ATP + 3-dehydro-L-gulonate => ADP + 3-dehydro-L-gulonate 6-phosphate + H(+) [cytoplasm]. Genes: lyxK
- Acetate kinase (ACKr): ADP + acetyl phosphate <=> ATP + acetate [cytoplasm]. Genes: ackA or purT or tdcD
- Adenylate kinase (ADK1): 2 ADP <=> AMP + ATP [cytoplasm]. Genes: adk
- Nicotinamide-nucleotide adenylyltransferase (NMNAT): ATP + H(+) + beta-nicotinamide D-ribonucleotide => diphosphate + NAD(+) [cytoplasm]. Genes: nadD or nadR
- Propionate kinase (PPAKr): propanoate + ATP <=> ADP + propanoyl phosphate [cytoplasm]. Genes: tdcD
- Deoxyadenylate kinase (DADK): ADP + dADP <=> ATP + dAMP [cytoplasm]. Genes: adk
- Nucleoside-diphosphate kinase (ATP:dGDP) (NDPK5): ADP + dGTP <=> ATP + dGDP [cytoplasm]. Genes: adk or ndk
- Cytidylate kinase (dCMP) (CYTK2): ADP + dCDP <=> ATP + dCMP [cytoplasm]. Genes: cmk
- Diacylglycerol kinase (n-C12:0) (DAGK120): ATP + 1,2-Diacyl-sn-glycerol (didodecanoyl, n-C12:0) => ADP + 1,2-didodecanoyl-sn-glycerol 3-phosphate [cytoplasm]. Genes: dgkA
- Diacylglycerol kinase (n-C14:1) (DAGK141): ATP + 1,2-Diacyl-sn-glycerol (ditetradec-7-enoyl, n-C14:1) => ADP + 1,2-ditetradec-7-enoyl-sn-glycerol 3-phosphate [cytoplasm]. Genes: dgkA
- Diacylglycerol kinase (n-C16:0) (DAGK160): ATP + 1,2-dihexadecanoyl-sn-glycerol => ADP + H(+) + 1,2-dihexadecanoyl-sn-glycero-3-phosphate [cytoplasm]. Genes: dgkA
- Diacylglycerol kinase (n-C16:1) (DAGK161): ATP + 1,2-Diacyl-sn-glycerol (dihexadec-9-enoyl, n-C16:1) => ADP + 1,2-dihexadec-9-enoyl-sn-glycerol 3-phosphate [cytoplasm]. Genes: dgkA
- Diacylglycerol kinase (n-C18:1) (DAGK181): ATP + 1,2-Diacyl-sn-glycerol (dioctadec-11-enoyl, n-C18:1) => ADP + 1,2-dioctadec-11-enoyl-sn-glycerol 3-phosphate [cytoplasm]. Genes: dgkA
- Dihydroxyacetone phosphotransferase (DHAPT): dihydroxyacetone + phosphoenolpyruvate => pyruvate + dihydroxyacetone phosphate [cytoplasm]. Genes: dhaK and dhaL and dhaM and ptsI and ptsH
- DTMP kinase (DTMPK): ADP + dTDP <=> ATP + dTMP [cytoplasm]. Genes: tmk
- Deoxyuridine kinase (ATP:Deoxyuridine) (DURIK1): ATP + 2'-deoxyuridine => ADP + H(+) + dUMP [cytoplasm]. Genes: tdk

Group: Transferases: transferring phosphorus-containing groups (EC 2.7)
